Acetyl-CoA biosynthesis in Saccharopolyspora hirsuta

Class: Metabolic intermediate biosynthesis. Proteins placed by automatic annotation (unreviewed entries).

Sub-pathway: acetyl-CoA from acetate
Step 1 of 2: acetate kinase (EC 2.7.2.1). Genes: ackA (F1721_23415, A0A5M7BS36)
  acetate + ATP = acetyl phosphate + ADP [RHEA:11352]
